Organism: Cucumis melo
Source: MuskmelonCyc enzyme list, placed on PMN pathways by enzyme name (computationally predicted pathway/genome database)

Reaction steps:
1. 4-coumarate + coenzyme A + ATP => (E)-4-coumaroyl-CoA + AMP + diphosphate (EC 6.2.1.12)
   enzyme: 4-coumarate--CoA ligase, encoded by MELO3C025105.2, MELO3C024886.2, MELO3C023493.2, MELO3C023494.2, MELO3C028965.2, MELO3C024724.2, MELO3C017473.2, MELO3C009362.2, MELO3C035535.2, MELO3C004092.2
2. (E)-4-coumaroyl-CoA + 2-oxoglutarate + dioxygen => 2,4-dihydroxycinnamoyl-CoA + succinate + CO2 (EC 1.14.11)
   enzyme: 4-coumaroyl 2-hydroxylase, encoded by MELO3C009741.2
3. 2,4-dihydroxycinnamoyl-CoA => umbelliferone + coenzyme A (spontaneous)

Genes (11): MELO3C025105.2, MELO3C024886.2, MELO3C023493.2, MELO3C023494.2, MELO3C028965.2, MELO3C024724.2, MELO3C017473.2, MELO3C009362.2, MELO3C035535.2, MELO3C004092.2, MELO3C009741.2

Pathway name: umbelliferone biosynthesis

Identifier: PWY-6982
Pathway class: Coumarins Biosynthesis
Linked pathways: 4-coumarate -> phenylpropanoid biosynthesis, initial reactions
Evidence in the reference record: computational

Summary (from the reference record of this pathway):
Umbelliferone is a coumarin found in all higher plants and an important intermediate in the synthesis of more complex derivatives, such as poly-hydroxylated/methoxylated/prenylated coumarins, furanocoumarins and pyranocoumarins. Early tracer experiments performed with Anthoxanthum nitens (vanilla grass) and Melilotus officinalis [PMID 13805037] and with Lavandula angustifolia (lavender) [PMID 13873722] showed that cinnamate is incorporated into coumarin and 7-hydroxycoumarins and that para-hydroxylation was a prerequisite for ortho-hydroxylation. These observations lead to proposing that umbelliferone is formed after the ortho-hydroxylation of 4-coumarate that leads to synthesis of 2,4-dihydroxycinnamate, and that the latter is subsequently transformed into umbelliferone by the spontaneous closure of the lactone ring, which occurs under acidic or neutral conditions (reviewed in ). 4-coumaroyl 2'-hydroxylase, a 2-oxoglutarate-dependent dioxygenase enzyme that catalyzes this hydroxylation, was identified much later from the common rue, Ruta graveolens [PMID 22168819]. The purified enzyme could not accept 4-coumarate, but catalyzed the hydroxylation of the activated form 4-coumaroyl-CoA, producing 2,4-dihydroxycinnamate which undergoes spontaneous lactonization to form umbelliferone. The same enzyme can also hydroxylate 6'-hydroxyferuloyl-CoA, forming 6'-hydroxyferuloyl-CoA that lactonizes spontaneously to form scopoletin [PMID 22168819] (see scopoletin biosynthesis). and
